Pathway: Carbapenem biosynthesis - Pseudomonas umsongensis
KEGG pathway pum00332
Organism: Pseudomonas umsongensis (Prokaryotes > Bacteria > other Gammaproteobacteria > Pseudomonas)
Projected from a reference pathway through KEGG orthologs, so not all of it need apply to this organism.
Only part of this genome's gene assignments is listed here.
Class: Metabolism > Biosynthesis of other secondary metabolites

## Reactions
- L-Glutamate => L-Glutamyl 5-phosphate. ATP + L-Glutamate <=> ADP + L-Glutamyl 5-phosphate (R00239, EC 2.7.2.11). Catalysed by glutamate 5-kinase: HGP31_26995.
- L-Glutamyl 5-phosphate => L-Glutamate 5-semialdehyde. L-Glutamate 5-semialdehyde + Orthophosphate + NADP+ <=> L-Glutamyl 5-phosphate + NADPH + H+ (R03313, EC 1.2.1.41). Catalysed by glutamate-5-semialdehyde dehydrogenase: HGP31_17480, HGP31_27660.
